# Quorum sensing - Pectobacterium odoriferum
KEGG pathway pcv02024
Organism: Pectobacterium odoriferum (Prokaryotes > Bacteria > Enterobacteria > Pectobacterium)
Derived from the reference map by orthology, which does not show that the pathway is active here.
Class: Cellular Processes > Cellular community - prokaryotes

[Interactions and regulation (reference wiring, genes placed by orthology)]
  BCS7_21470 [qseC] activates BCS7_21475 [qseB] and BCS7_15450 [glrR] by phosphorylation.
  BCS7_15450 [glrR] indirectly represses expression of BCS7_06935 [fusK] and BCS7_06940 [fusR].
  BCS7_21475 [qseB] induces expression of BCS7_13110 [flhD] and BCS7_13105 [flhC].
  BCS7_21475 [qseB] represses expression of BCS7_06935 [fusK] and BCS7_06940 [fusR].
  BCS7_15460 [glrK] activates BCS7_15450 [glrR] by phosphorylation.
  BCS7_16055 [luxS] is linked to R-THMF (relation type not given).
  BCS7_06935 [fusK] activates BCS7_06940 [fusR] by phosphorylation.
  BCS7_00320 [expI] is linked to BCS7_00325 [expR]/BCS7_07225 [expR]/BCS7_13615 [expR] via N-(3-Oxohexanoyl)-L-homoserine lactone/N-(3-Oxooctanoyl)homoserine lactone.
  BCS7_00325 [expR]/BCS7_07225 [expR]/BCS7_13615 [expR] induces expression of BCS7_00320 [expI], BCS7_00325 [expR]/BCS7_07225 [expR]/BCS7_13615 [expR] and BCS7_11020 [pel] group (BCS7_11020 [pel], BCS7_19260 [pel], BCS7_19265 [pel], BCS7_19270 [pel]).
  BCS7_00325 [expR]/BCS7_07225 [expR]/BCS7_13615 [expR] represses expression of BCS7_00325 [expR]/BCS7_07225 [expR]/BCS7_13615 [expR].

[Genes]
  BCS7_16055: S-ribosylhomocysteinase [K07173; EC 4.4.1.21]
  hfq (BCS7_18565): RNA-binding protein Hfq [K03666]
  BCS7_10345: anthranilate synthase component I [K01657; EC 4.1.3.27]
  BCS7_10340: anthranilate synthase subunit II [K01658; EC 4.1.3.27]
  BCS7_06470: phospho-2-dehydro-3-deoxyheptonate aldolase [K01626; EC 2.5.1.54]
  BCS7_12325: phospho-2-dehydro-3-deoxyheptonate aldolase [K01626; EC 2.5.1.54]
  BCS7_16000: phospho-2-dehydro-3-deoxyheptonate aldolase [K01626; EC 2.5.1.54]
  BCS7_21470: sensor protein QseC [K07645; EC 2.7.13.3]
  BCS7_21475: transcriptional regulator [K07666]
  BCS7_15460: histidine kinase [K07711; EC 2.7.13.3]
  BCS7_15450: response regulator GlrR [K07715]
  BCS7_13110: transcriptional regulator [K02403]
  BCS7_13105: transcriptional regulator [K02402]
  BCS7_06935: histidine kinase [K20263; EC 2.7.13.3]
  BCS7_06940: transcriptional regulator [K20264]
  BCS7_11395: spermidine/putrescine ABC transporter substrate-binding protein [K02055]
  BCS7_11385: polyamine ABC transporter permease [K02053]
  BCS7_20285: spermidine/putrescine ABC transporter permease [K02053]
  BCS7_11390: polyamine ABC transporter substrate-binding protein [K02054]
  BCS7_11415: spermidine/putrescine ABC transporter ATP-binding protein [K02052]
  BCS7_20715: leucine ABC transporter substrate-binding protein [K01999]
  BCS7_20710: branched-chain amino acid transporter permease subunit LivH [K01997]
  livM (BCS7_20705): leucine/isoleucine/valine transporter permease subunit [K01998]
  livG (BCS7_20700): leucine/isoleucine/valine transporter ATP-binding subunit [K01995]
  livF (BCS7_20695): leucine/isoleucine/valine transporter ATP-binding subunit [K01996]
  BCS7_00320: acyl-homoserine-lactone synthase [K22956; EC 2.3.1.184]
  BCS7_00325: LuxR family transcriptional regulator [K19734]
  BCS7_07225: LuxR family transcriptional regulator [K19734]
  BCS7_13615: hypothetical protein [K19734]
  BCS7_11020: pectate lyase [K01728; EC 4.2.2.2]
  BCS7_19260: pectate lyase [K01728; EC 4.2.2.2]
  BCS7_19265: pectate lyase [K01728; EC 4.2.2.2]
  BCS7_19270: pectate lyase [K01728; EC 4.2.2.2]
  BCS7_05220: large repetitive protein [K20276]
  BCS7_10000: long-chain fatty acid--CoA ligase [K01897; EC 6.2.1.3]
  BCS7_18065: long-chain fatty acid--CoA ligase [K01897; EC 6.2.1.3]
  BCS7_02635: zinc uptake transcriptional repressor [K09823]
  ribA (BCS7_11910): GTP cyclohydrolase [K01497; EC 3.5.4.25]
  ribD (BCS7_05365): 5-amino-6-(5-phosphoribosylamino)uracil reductase [K11752; EC 3.5.4.26, 1.1.1.193]
  BCS7_01685: hypothetical protein [K09936]
  BCS7_18215: membrane protein [K09936]
  BCS7_10240: peptide ABC transporter substrate-binding protein [K15580]
  BCS7_10245: peptide ABC transporter substrate-binding protein [K15580]
  BCS7_11675: peptide ABC transporter substrate-binding protein [K15580]
  BCS7_11915: peptide ABC transporter substrate-binding protein [K15580]
  BCS7_10255: peptide ABC transporter permease [K15582]
  oppD (BCS7_10260): oligopeptide transporter ATP-binding component [K15583]
  BCS7_10265: peptide ABC transporter ATP-binding protein [K10823]
  BCS7_00190: ABC transporter substrate-binding protein [K02035]
  BCS7_02305: ABC transporter substrate-binding protein [K02035]
  BCS7_04900: ABC transporter substrate-binding protein [K02035]
  BCS7_07170: ABC transporter substrate-binding protein [K02035]
  BCS7_19305: ABC transporter substrate-binding protein [K02035]
  BCS7_00185: peptide ABC transporter permease [K02033]
  BCS7_02300: ABC transporter permease [K02033]
  BCS7_04895: ABC transporter permease [K02033]
  BCS7_07165: ABC transporter permease [K02033]
  BCS7_19300: ABC transporter permease [K02033]
  BCS7_21130: ABC transporter permease [K02033]
  BCS7_00180: ABC transporter permease [K02034]
  BCS7_02295: peptide ABC transporter permease [K02034]
  BCS7_04890: ABC transporter permease [K02034]
  BCS7_19295: D-ala-D-ala transporter subunit [K02034]
  BCS7_21125: peptide ABC transporter permease [K02034]
  BCS7_00175: ABC transporter ATP-binding protein [K02031]
  BCS7_02290: ABC transporter ATP-binding protein [K02031]
  BCS7_04885: glutathione ABC transporter ATP-binding protein [K02031]
  BCS7_07185: peptide ABC transporter ATPase [K02031]
  BCS7_19290: peptide ABC transporter ATP-binding protein [K02031]
  BCS7_21120: glutathione ABC transporter ATP-binding protein [K02031]
  BCS7_07180: ABC transporter permease [K02032]
  BCS7_19285: peptide ABC transporter ATP-binding protein [K02032]
  BCS7_10070: tagatose-bisphosphate aldolase [K01635; EC 4.1.2.40]
  BCS7_21690: membrane protein insertase [K03217]
  secE (BCS7_00935): preprotein translocase subunit SecE [K03073]
  secG (BCS7_02910): preprotein translocase subunit SecG [K03075]
  secY (BCS7_18955): preprotein translocase subunit SecY [K03076]
  yajC (BCS7_05340): preprotein translocase subunit YajC [K03210]
  BCS7_20740: cell division protein FtsY [K03110]
  BCS7_00675: preprotein translocase subunit SecB [K03071]
  BCS7_16045: signal recognition particle [K03106; EC 3.6.5.4]
